# Thiamine metabolism - Vulcanisaeta distributa
KEGG pathway vdi00730
Organism: Vulcanisaeta distributa (Prokaryotes > Archaea > Thermoproteota > Vulcanisaeta)
The steps and any description are KEGG's general ones. This genome's genes are matched to them by orthology.
Class: Metabolism > Metabolism of cofactors and vitamins

Thiamine biosynthesis, archaea, AIR (+ NAD+) => TMP/TPP (module M00896, complete in this genome):
(1) Glycine + NAD+ => ADP-5-ethyl-4-methylthiazole-2-carboxylate. NAD+ + Glycine + Hydrogen sulfide <=> Nicotinamide + ADP-5-ethyl-4-methylthiazole-2-carboxylate + 3 H2O (R12026, EC 2.4.2.59). Catalysed by sulfide-dependent adenosine diphosphate thiazole synthase: Vdis_2373.
(2) ADP-5-ethyl-4-methylthiazole-2-carboxylate => 2-(2-Carboxy-4-methylthiazol-5-yl)ethyl phosphate. Reaction R10711. No gene is listed for this step.
(3) New starting compound: Aminoimidazole ribotide => 4-Amino-2-methyl-5-(phosphooxymethyl)pyrimidine. Aminoimidazole ribotide + S-Adenosyl-L-methionine <=> 4-Amino-2-methyl-5-(phosphooxymethyl)pyrimidine + 5'-Deoxyadenosine + L-Methionine + Formate + CO (R03472, EC 4.1.99.17). Catalysed by phosphomethylpyrimidine synthase: Vdis_0190.
(4) 4-Amino-2-methyl-5-(phosphooxymethyl)pyrimidine => 4-Amino-5-hydroxymethyl-2-methylpyrimidine diphosphate. ATP + 4-Amino-2-methyl-5-(phosphooxymethyl)pyrimidine <=> ADP + 4-Amino-5-hydroxymethyl-2-methylpyrimidine diphosphate (R04509, EC 2.7.4.7). Catalysed by hydroxymethylpyrimidine kinase / phosphomethylpyrimidine kinase / thiamine-phosphate diphosphorylase: Vdis_2402.
(5) 4-Amino-5-hydroxymethyl-2-methylpyrimidine diphosphate + 2-(2-Carboxy-4-methylthiazol-5-yl)ethyl phosphate => Thiamin monophosphate. 4-Amino-5-hydroxymethyl-2-methylpyrimidine diphosphate + 2-(2-Carboxy-4-methylthiazol-5-yl)ethyl phosphate <=> Thiamin monophosphate + Diphosphate + CO2 (R10712, EC 2.5.1.3). Catalysed by thiamine-phosphate pyrophosphorylase: Vdis_1205; hydroxymethylpyrimidine kinase / phosphomethylpyrimidine kinase / thiamine-phosphate diphosphorylase: Vdis_2402.
(6) Thiamin monophosphate => Thiamin diphosphate. ATP + Thiamin monophosphate <=> ADP + Thiamin diphosphate (R00617, EC 2.7.4.16). Catalysed by thiamine-monophosphate kinase: Vdis_0764.

Thiamine salvage pathway, HMP/HET => TMP (module M00899, complete in this genome):
(1) 5-(2-Hydroxyethyl)-4-methylthiazole => 4-Methyl-5-(2-phosphooxyethyl)thiazole. ATP + 5-(2-Hydroxyethyl)-4-methylthiazole <=> ADP + 4-Methyl-5-(2-phosphooxyethyl)thiazole (R04448, EC 2.7.1.50). Catalysed by hydroxyethylthiazole kinase: Vdis_0394.
(2) New starting compound: 4-Amino-5-hydroxymethyl-2-methylpyrimidine => 4-Amino-2-methyl-5-(phosphooxymethyl)pyrimidine. ATP + 4-Amino-5-hydroxymethyl-2-methylpyrimidine <=> ADP + 4-Amino-2-methyl-5-(phosphooxymethyl)pyrimidine (R03471, EC 2.7.1.49). Catalysed by hydroxymethylpyrimidine kinase / phosphomethylpyrimidine kinase / thiamine-phosphate diphosphorylase: Vdis_2402.
(3) 4-Amino-2-methyl-5-(phosphooxymethyl)pyrimidine => 4-Amino-5-hydroxymethyl-2-methylpyrimidine diphosphate. Reaction R04509 (Vdis_2402), as in step 4 of module M00896.
(4) 4-Amino-5-hydroxymethyl-2-methylpyrimidine diphosphate + 4-Methyl-5-(2-phosphooxyethyl)thiazole => Thiamin monophosphate. 4-Amino-5-hydroxymethyl-2-methylpyrimidine diphosphate + 4-Methyl-5-(2-phosphooxyethyl)thiazole <=> Diphosphate + Thiamin monophosphate (R03223, EC 2.5.1.3). Catalysed by thiamine-phosphate pyrophosphorylase: Vdis_1205; hydroxymethylpyrimidine kinase / phosphomethylpyrimidine kinase / thiamine-phosphate diphosphorylase: Vdis_2402.

Further reactions:
Adenylyl-[sulfur-carrier protein] => Thiocarboxy-[sulfur-carrier protein]. [Enzyme]-S-sulfanylcysteine + Adenylyl-[sulfur-carrier protein] + Reduced acceptor <=> AMP + Thiocarboxy-[sulfur-carrier protein] + [Enzyme]-cysteine + Acceptor (R07461, EC 2.8.1.4). Catalysed by tRNA uracil 4-sulfurtransferase: Vdis_1561.
Thiamin diphosphate => Thiamin monophosphate. Thiamin diphosphate + H2O <=> Thiamin monophosphate + Orthophosphate (R00615, EC 3.6.1.15). Catalysed by nucleoside-triphosphatase: Vdis_0241.
Thiamin diphosphate => Thiamin triphosphate. Thiamin diphosphate + ADP <=> Thiamin triphosphate + AMP (R11319, EC 2.7.4.3). Catalysed by adenylate kinase: Vdis_2369.
Thiamine => 4-Amino-5-hydroxymethyl-2-methylpyrimidine + 5-(2-Hydroxyethyl)-4-methylthiazole. Thiamine + H2O <=> 4-Amino-5-hydroxymethyl-2-methylpyrimidine + 5-(2-Hydroxyethyl)-4-methylthiazole + H+ (R02133, EC 3.5.99.2). Catalysed by thiaminase (transcriptional activator TenA): Vdis_2464, Vdis_1122.
4-Amino-5-aminomethyl-2-methylpyrimidine => 4-Amino-5-hydroxymethyl-2-methylpyrimidine. 4-Amino-5-aminomethyl-2-methylpyrimidine + H2O <=> 4-Amino-5-hydroxymethyl-2-methylpyrimidine + Ammonia (R09993, EC 3.5.99.2). Catalysed by thiaminase (transcriptional activator TenA): Vdis_2464, Vdis_1122.

Modules complete in this genome:
Thiamine biosynthesis, archaea, AIR (+ NAD+) => TMP/TPP (M00896)
Thiamine salvage pathway, HMP/HET => TMP (M00899)
